Organism: Daucus carota
Source: MapMan bin assignment (PLAZA 5.0)

Pyruvate transaminase (2):
DCAR_029734, DCAR_001912

Formation (2):
DCAR_007628, DCAR_000504

MapMan bin: Amino acid metabolism > degradation > gamma-aminobutyrate (GABA)
Identifier: 4.2.2
Parent bin: Amino acid metabolism > degradation
Child terms with annotated genes: Amino acid metabolism > degradation > gamma-aminobutyrate (GABA) > gamma-aminobutyric acid pyruvate transaminase (2); Amino acid metabolism > degradation > gamma-aminobutyrate (GABA) > gamma-hydroxybutyrate formation (2)
